One subsystem of AGORA2 Bacteroides stercoris ERR2230124, a genome-scale metabolic model of Bacteroides stercoris ERR2230124, version 2.01: 10 reactions and 14 genes.

1. arabinose-5-phosphate isomerase, EC 5.3.1.13
   D-ribulose 5-phosphate(2-) <-> D-Arabinose 5-phosphate  (cytosol)
   Genes: ERR2230124.contigs.RAST.CDS.34

2. altronate hydrolase, EC 4.2.1.7
   D-Altronate -> 2-Dehydro-3-deoxy-D-gluconate + H2O  (cytosol)

3. 2-dehydro-3-deoxygluconokinase, EC 2.7.1.178, 2.7.1.45
   2-Dehydro-3-deoxy-D-gluconate + ATP -> 2-Dehydro-3-deoxy-D-gluconate 6-phosphate + ADP + H+  (cytosol)
   Genes: ERR2230124.contigs.RAST.CDS.2466 or ERR2230124.contigs.RAST.CDS.1806

4. glucuronate isomerase (D-glucuronate), EC 5.3.1.12
   D-glucuronate <-> D-Fructuronate  (cytosol)
   Genes: ERR2230124.contigs.RAST.CDS.573

5. Mannonate oxidoreductase, EC 1.1.1.57
   D-Mannonate + NAD+ <-> D-Fructuronate + H+ + NADH  (cytosol)
   Genes: ERR2230124.contigs.RAST.CDS.1086 or ERR2230124.contigs.RAST.CDS.128 or ERR2230124.contigs.RAST.CDS.2599 or ERR2230124.contigs.RAST.CDS.1082

6. glucuronate isomerase (D-galacturonate), EC 5.3.1.12
   D-Galacturonate <-> D-Tagaturonate  (cytosol)
   Genes: ERR2230124.contigs.RAST.CDS.573

7. tagaturonate reductase, EC 1.1.1.58
   D-Altronate + NAD+ <-> H+ + NADH + D-Tagaturonate  (cytosol)
   Genes: ERR2230124.contigs.RAST.CDS.575

8. D-mannonate hydrolyase, EC 4.2.1.8
   D-Mannonate -> 2-Dehydro-3-deoxy-D-gluconate + H2O  (cytosol)
   Genes: ERR2230124.contigs.RAST.CDS.2273 or ERR2230124.contigs.RAST.CDS.1087 or ERR2230124.contigs.RAST.CDS.38

9. Rhamnulokinase, EC 2.7.1.5
   ATP + L-xylulose <-> ADP + H+ + L-Xylulose 1-phosphate  (cytosol)
   Genes: ERR2230124.contigs.RAST.CDS.2629

10. xylose isomerase, EC 5.3.1.5
   aldehydo-D-xylose <-> D-xylulose  (cytosol)
   Genes: ERR2230124.contigs.RAST.CDS.823

Subsystem: Pentose and glucuronate interconversions